Pantothenate/CoA biosynthesis in Geitlerinema PCC 7407

Genome GCF_000317045.1 (Cyanobacteriota); 7 of 13 orthologous groups present.

- PanB, Ketopantoate hydroxymethyltransferase (COG0413; EC 2.1.2.11): GEI7407_RS19035 (WP_015173849.1, 265 aa)
- PanD, Aspartate 1-decarboxylase (COG0853; EC 4.1.1.11): GEI7407_RS06970 (WP_015171433.1, 132 aa)
- GadA, Aspartate 1-decarboxylase (COG0076; EC 4.1.1.11): GEI7407_RS09085 (WP_015171848.1, 511 aa)
- PanC, Pantothenate synthetase (pantoate--beta-alanine ligase, AMP-forming) (COG0414; EC 6.3.2.1): GEI7407_RS14055 (WP_041269084.1, 545 aa)
- CoaBC, Phosphopantothenoylcysteine synthetase (COG0452; EC 4.1.1.36;EC 6.3.2.5): GEI7407_RS11840 (WP_015172419.1, 426 aa)
- CoaD, Phosphopantetheine adenylyltransferase (COG0669; EC 2.7.7.3): GEI7407_RS00090 (WP_015170091.1, 184 aa)
- CoaE, Dephospho-CoA kinase (COG0237; EC 2.7.1.24): GEI7407_RS00330 (WP_015170137.1, 197 aa)
Not found in this genome: PanE (COG1893), aPPS (COG1701), CoaA (COG1072), PanK (COG5146), PoK (COG1829), CAB4 (COG1019)
